Vibrio cholerae infection - Moritella sp. 36
KEGG pathway moq05110
Organism: Moritella sp. 36 (Prokaryotes > Bacteria > other Gammaproteobacteria > Moritella)
Projected from a reference pathway through KEGG orthologs, so not all of it need apply to this organism.
Only part of this genome's gene assignments is listed here.
Class: Human Diseases > Infectious disease: bacterial

## Genes
- HWV03_05935: M4 family metallopeptidase [K08604; EC 3.4.24.25]
- HWV03_07230: M4 family metallopeptidase [K08604; EC 3.4.24.25]
- HWV03_17305: lytic polysaccharide monooxygenase [K21712]
